Aminobenzoate degradation - Planococcus liqunii
KEGG pathway pliq00627
Organism: Planococcus liqunii (Prokaryotes > Bacteria > Bacilli > Planococcus)
Derived from the reference map by orthology, which does not show that the pathway is active here.
Only part of this genome's gene assignments is listed here.
Class: Metabolism > Xenobiotics biodegradation and metabolism

Reactions
- 4-Hydroxy-3-methoxy-benzaldehyde => Vanillate. 4-Hydroxy-3-methoxy-benzaldehyde + NAD+ + H2O <=> Vanillate + NADH + H+ (R05699, EC 1.2.1.67). Catalysed by vanillin dehydrogenase: QWY22_03180.
- Benzamide => Benzoate. Benzamide + H2O <=> Benzoate + Ammonia (R05590, EC 3.5.1.4). Catalysed by amidase: QWY22_04330, QWY22_05180, QWY22_14735, QWY22_17035.
